Organism: Aquilegia oxysepala
Source: MapMan bin assignment (PLAZA 5.0)

Genes assigned to this bin (4):
Aqoxy7G00660, Aqoxy2G03935, Aqoxy7G03257, Aqoxy4G01252

MapMan bin: Carbohydrate metabolism > nucleotide sugar biosynthesis > UDP-D-galacturonic acid biosynthesis > UDP-D-glucuronic acid 4-epimerase
Identifier: 3.13.4.1
Parent bin: Carbohydrate metabolism > nucleotide sugar biosynthesis > UDP-D-galacturonic acid biosynthesis
